Lac-Phe pathway
Gallus gallus pathway, WikiPathways WP5239
This pathway was inferred from Homo sapiens pathway WP5239.gpml (WP5239_r139982) with a 100.0% conversion rate.
Classified as: signaling pathway; obesity pathway; classic metabolic pathway

Lac-Phe is formed by CNDP2 and exported outside the cell, into the blood circulation by ABCC5. It is linked to food intake and obesity, where it is increased after exercise and suppresses food intake.

Interactions (the order is not curated; it follows the arrows of the diagram):
1. (S)-lactate is converted to Lac-Phe (also taking part, side not shown in the drawing: L-phenylalanine; catalysed by CNDP2; Rhea 66724; PMID 25964343)
2. Lac-Phe -- Lac-Phe (catalysed by ABCC5; Rhea 66720; PMID 25964343, 35705806)

Genes and proteins (2): ABCC5, CNDP2

Metabolites: L-phenylalanine (ChEBI 58095), (S)-lactate (ChEBI 16651), Lac-Phe (ChEBI 167456)

References:
- Jansen RS et al. (2015) N-lactoyl-amino acids are ubiquitous metabolites that originate from CNDP2-mediated reverse proteolysis of lactate and amino acids. Proc Natl Acad Sci U S A. PMID 25964343
- Li VL et al. (2022) An exercise-inducible metabolite that suppresses feeding and obesity. Nature. PMID 35705806